Pathway: Fructose and mannose metabolism - Pseudomonas fragi
KEGG pathway pfz00051
Organism: Pseudomonas fragi (Prokaryotes > Bacteria > other Gammaproteobacteria > Pseudomonas)
Genes are placed on KEGG's reference pathway by orthology. The organism may not use every step.
Only part of this genome's gene assignments is listed here.
Class: Metabolism > Carbohydrate metabolism

[GDP-Man biosynthesis, Fru-6P => GDP-Man (module M01000, complete in this genome)]
(1) D-Fructose 6-phosphate <=> D-Mannose 6-phosphate. D-Mannose 6-phosphate <=> D-Fructose 6-phosphate (R00772, EC 5.3.1.8). Catalysed by mannose-1-phosphate guanylyltransferase / mannose-6-phosphate isomerase: AV641_06990, AV641_18565.
(2) D-Mannose 6-phosphate <=> D-Mannose 1-phosphate (R01818, EC 5.4.2.8). Catalysed by phosphomannomutase / phosphoglucomutase: AV641_00490.
(3) D-Mannose 1-phosphate => GDP-mannose. GTP + D-Mannose 1-phosphate <=> Diphosphate + GDP-mannose (R00885, EC 2.7.7.13). Catalysed by mannose-1-phosphate guanylyltransferase / mannose-6-phosphate isomerase: AV641_06990, AV641_18565.

[Further reactions]
- D-Fructose => D-Fructose 6-phosphate. ATP + D-Fructose <=> ADP + D-Fructose 6-phosphate (R00760, EC 2.7.1.4). Catalysed by fructokinase: AV641_11330.
- D-Fructose 1,6-bisphosphate => D-Fructose 6-phosphate. D-Fructose 1,6-bisphosphate + H2O <=> D-Fructose 6-phosphate + Orthophosphate (R00762, EC 3.1.3.11). Catalysed by fructose-1,6-bisphosphatase I: AV641_21550.
- D-Glyceraldehyde 3-phosphate <=> Glycerone phosphate (R01015, EC 5.3.1.1). Catalysed by triosephosphate isomerase (TIM): AV641_19570.
- D-Fructose 1-phosphate => D-Fructose 1,6-bisphosphate. ATP + D-Fructose 1-phosphate <=> ADP + D-Fructose 1,6-bisphosphate (R13203, EC 2.7.1.56). Catalysed by 1-phosphofructokinase: AV641_03820.
- D-Fructose => D-Fructose 1-phosphate. Protein N(pi)-phospho-L-histidine + D-Fructose <=> Protein histidine + D-Fructose 1-phosphate (R03232, EC 2.7.1.202). Catalysed by fructose PTS system EIIBC or EIIC component: AV641_03825.
- GDP-mannose => GDP-D-mannuronate. GDP-mannose + H2O + 2 NAD+ <=> GDP-D-mannuronate + 2 NADH + 2 H+ (R00880, EC 1.1.1.132). Catalysed by GDP-mannose 6-dehydrogenase: AV641_18510.
- GDP-D-mannuronate => (beta-D-Mannuronate)n. GDP-D-mannuronate + (beta-D-Mannuronate)n <=> (beta-D-Mannuronate)n + GDP (R08692, EC 2.4.1.33). Catalysed by mannuronan synthase: AV641_18515; mannuronan synthase: AV641_18520.
- (beta-D-Mannuronate)n <=> (Alginate)n (R08693, EC 5.1.3.37). Catalysed by mannuronan 5-epimerase: AV641_18535.
- (Alginate)n <=> Oligouronide with 4-deoxy-alpha-L-erythro-hex-4-enopyranuronosyl group (R03706, EC 4.2.2.3). Catalysed by poly(beta-D-mannuronate) lyase: algL (AV641_18545).
- L-Fuculose 1-phosphate => (S)-Lactaldehyde + Glycerone phosphate. L-Fuculose 1-phosphate <=> Glycerone phosphate + (S)-Lactaldehyde (R02262, EC 4.1.2.17). Catalysed by L-fuculose-phosphate aldolase: AV641_16800.
- L-Fucono-1,5-lactone => L-Fuconate. L-Fucono-1,5-lactone + H2O <=> L-Fuconate (R10689, EC 3.1.1.120). Catalysed by L-fucono-1,5-lactonase: AV641_17020.
- L-Fuconate => 2-Dehydro-3-deoxy-L-fuconate. L-Fuconate <=> 2-Dehydro-3-deoxy-L-fuconate + H2O (R03688, EC 4.2.1.68). Catalysed by L-fuconate dehydratase: AV641_04480, AV641_17015.
- 2-Dehydro-3-deoxy-L-fuconate => 2,4-Diketo-3-deoxy-L-fuconate. 2-Dehydro-3-deoxy-L-fuconate + NAD+ <=> 2,4-Diketo-3-deoxy-L-fuconate + NADH + H+ (R10690, EC 1.1.1.434). Catalysed by 2-dehydro-3-deoxy-L-fuconate 4-dehydrogenase: AV641_17005, AV641_17055.
- beta-L-Fucopyranose => L-Fucono-1,5-lactone. beta-L-Fucopyranose + NADP+ <=> L-Fucono-1,5-lactone + NADPH + H+ (R13105, EC 1.1.1.435). Catalysed by L-fucose dehydrogenase: AV641_17025.
- Mannitol <=> D-Fructose. Mannitol + NAD+ <=> D-Fructose + NADH + H+ (R00868, EC 1.1.1.67). Catalysed by mannitol 2-dehydrogenase: AV641_11340.

[Modules complete in this genome]
- GDP-Man biosynthesis, Fru-6P => GDP-Man (M01000)
